Lipid IV(A) biosynthesis in Desulfomonile tiedjei DSM 6799

Class: Glycolipid biosynthesis. Proteins placed by automatic annotation (unreviewed entries).

Sub-pathway: lipid IV(A) from (3R)-3-hydroxytetradecanoyl-[acyl-carrier-protein] and UDP-N-acetyl-alpha-D-glucosamine
Step 1 of 6: acyl-[acyl-carrier-protein]--UDP-N-acetylglucosamine O-acyltransferase (EC 2.3.1.129). Genes: lpxA (Desti_3115, I4C886)
  a (3R)-hydroxyacyl-[ACP] + UDP-N-acetyl-alpha-D-glucosamine = a UDP-3-O-[(3R)-3-hydroxyacyl]-N-acetyl-alpha-D-glucosamine + holo-[ACP] [RHEA:67812]
Step 2 of 6: UDP-3-O-acyl-N-acetylglucosamine deacetylase (EC 3.5.1.108). Genes: lpxC (Desti_4045, I4CAU3)
  a UDP-3-O-[(3R)-3-hydroxyacyl]-N-acetyl-alpha-D-glucosamine + H2O = a UDP-3-O-[(3R)-3-hydroxyacyl]-alpha-D-glucosamine + acetate [RHEA:67816]
Step 6 of 6: tetraacyldisaccharide 4'-kinase (EC 2.7.1.130). Genes: lpxK (Desti_3112, I4C883)
  a lipid A disaccharide + ATP = a lipid IVA + ADP + H(+) [RHEA:67840]
